Pathway: RNA polymerase - Amycolatopsis rhizosphaerihabitans
KEGG pathway arhi03020
Organism: Amycolatopsis rhizosphaerihabitans (Prokaryotes > Bacteria > Actinomycetota > Amycolatopsis)
Projected from a reference pathway through KEGG orthologs, so not all of it need apply to this organism.
Only part of this genome's gene assignments is listed here.
Class: Genetic Information Processing > Transcription

Genes:
  rpoZ (AB5I40_13120): DNA-directed RNA polymerase subunit omega [K03060; EC 2.7.7.6]
